MapMan bin: Phytohormone action > auxin > conjugation and degradation
Species: Helianthus annuus
Database: MapMan bin assignment (PLAZA 5.0)
Identifier: 11.2.3
Parent bin: Phytohormone action > auxin
Child terms with annotated genes: Phytohormone action > auxin > conjugation and degradation > indole-3-acetic acid-amido synthetase (11); Phytohormone action > auxin > conjugation and degradation > indole-3-acetic acid carboxyl methyltransferase (MES17) (3); Phytohormone action > auxin > conjugation and degradation > SAM dependent carboxyl methyltransferase (IAMT1) (1); Phytohormone action > auxin > conjugation and degradation > indole-3-acetic acid dioxygenase (12)

Phytohormone action > auxin > conjugation and degradation > indole-3-acetic acid-amido synthetase (11):
- HanXRQChr14g0449531
- HanXRQChr05g0159321
- HanXRQChr13g0407811
- HanXRQChr14g0439191
- HanXRQChr11g0332131
- HanXRQChr09g0264461
- HanXRQChr13g0407511
- HanXRQChr04g0128541
- HanXRQChr11g0322561
- HanXRQChr08g0234121
- HanXRQChr10g0288671

Phytohormone action > auxin > conjugation and degradation > indole-3-acetic acid carboxyl methyltransferase (MES17) (3):
HanXRQChr07g0204841, HanXRQChr08g0221671, HanXRQChr07g0204861

Phytohormone action > auxin > conjugation and degradation > SAM dependent carboxyl methyltransferase (IAMT1) (1):
HanXRQChr11g0334281

Phytohormone action > auxin > conjugation and degradation > indole-3-acetic acid dioxygenase (12):
- HanXRQChr01g0022381
- HanXRQChr01g0022391
- HanXRQChr10g0316081
- HanXRQChr10g0316111
- HanXRQChr11g0335471
- HanXRQChr11g0342291
- HanXRQChr11g0342301
- HanXRQChr12g0372661
- HanXRQChr14g0443681
- HanXRQChr14g0443721
- HanXRQChr14g0443731
- HanXRQChr16g0529321
